Biosynthesis of various plant secondary metabolites - Aquipseudomonas campi
KEGG pathway pcam00999
Organism: Aquipseudomonas campi (Prokaryotes > Bacteria > other Gammaproteobacteria > Aquipseudomonas)
Projected from a reference pathway through KEGG orthologs, so not all of it need apply to this organism.
Class: Metabolism > Biosynthesis of other secondary metabolites

Reactions:
- L-Methionine => S-Adenosyl-L-methionine. Orthophosphate + Diphosphate + S-Adenosyl-L-methionine <=> ATP + L-Methionine + H2O (R00177, EC 2.5.1.6). Catalysed by S-adenosylmethionine synthetase: HNE05_16335.
- 3-Dehydroshikimate => 3,5-Dehydroshikimate. 3-Dehydroshikimate + NADP+ <=> 3,5-Dehydroshikimate + NADPH + H+ (R12885, EC 1.1.1.25). Catalysed by shikimate dehydrogenase: aroE (HNE05_17780).

Compounds on the reference map, across all species:
S-Adenosyl-L-methionine; Acetyl-CoA; Oxaloacetate; L-Aspartate; L-Methionine; Phosphoenolpyruvate; L-Tryptophan; L-Phenylalanine; L-Tyrosine; Malonyl-CoA; Anthranilate; Agmatine; p-Coumaroyl-CoA; Chorismate; Prephenate; Caffeoyl-CoA; Geranylgeranyl diphosphate; Feruloyl-CoA; trans-Cinnamate; trans,trans-Farnesyl diphosphate; Indole; Shikimate; Coniferyl alcohol; Squalene; Bergaptol; Xanthotoxol; (S)-2,3-Epoxysqualene; 1-O-Galloyl-beta-D-glucose; 3-(2-Hydroxyphenyl)propanoate; Gallate; Scopolin; Bergapten; Scopoletin; trans-2-Hydroxycinnamate; Xanthotoxin; Isopimpinellin; Dihydrocoumarin; 3-Dehydroshikimate; 5-Hydroxyxanthotoxin; Indoleglycerol phosphate; p-Coumaroylagmatine; Pentagalloylglucose; DIMBOA-glucoside; trans-beta-D-Glucosyl-2-hydroxycinnamate; Nicotianamine; (+)-Pinoresinol; cis-2-Hydroxycinnamate; cis-beta-D-Glucosyl-2-hydroxycinnamate; Coumarin; Zeaxanthin; Dronabinol; Cannabidiol; Gramine; Hordatine A; Hordatine B; Crocetin; Crocin; beta-Amyrin; Echinocystic acid; Ginsenoside Rg1; Quillaic acid; Angelicin; Esculetin; Fraxetin; Marmesin; Psoralen; Scoparone; Umbelliferone; Deoxypodophyllotoxin; Dihydroanhydropodorhizol; Lariciresinol; Matairesinol; Cannabidiolic acid; Podophyllotoxin; 3-Hydroxyindolin-2-one; Indolin-2-one; 2'-Deoxymugineic acid; 3''-Deamino-3''-oxonicotianamine; Mugineic acid; 3-Epihydroxymugineic acid; 3-Epihydroxy-2'-deoxymugineic acid; HBOA; DIBOA; DIBOA-glucoside; Picrocrocin; Safranal; Oleanolic acid; trans-Crocetin (beta-D-glucosyl) (beta-D-gentibiosyl) ester; TRIBOA-glucoside; Isoscopoletin; Osthenol; Demethylsuberosin; Secoisolariciresinol; Feruloylagmatine; (+)-Columbianetin; Crocetin dialdehyde; (3S)-3-Hydroxycyclocitral; Dammarenediol-II; beta-D-Glucosyl crocetin; Bis(beta-D-glucosyl) crocetin; beta-D-Gentiobiosyl crocetin; Cannabigerolate; 3,5,7-Trioxododecanoyl-CoA; 2,4-Dihydroxy-6-pentylbenzoate; (-)-Lariciresinol; (-)-Pinoresinol; (+)-Secoisolariciresinol; Ginsenoside Rb1; Protopanaxadiol; Protopanaxatriol; Ginsenoside Rd; Ginsenoside Rg3; Ginsenoside F2; Ginsenoside F1; beta-Citraurin; Bursehernin; (-)-5'-Demethylyatein; Pluviatolide; 6-Hydroxyferuloyl-CoA; 3-(Aminomethyl)indole; (1H-Indol-3-yl)-N-methylmethanamine; Delta9-Tetrahydrocannabinolate; Sideretin; 2,4-Dihydroxycinnamoyl-CoA; Ginsenoside C-K; (20S)-Ginsenoside Rh2; Ginsenoside Rh1; Bergamottin; Epoxybergamottin; 6',7'-Dihydroxybergamottin; 3,5-Dehydroshikimate; 5,8-Dihydroxypsoralen; 8-Hydroxybergapten; 6,7,8-Trihydroxycoumarin; Quillaic acid 3-O-beta-D-glucuronide; Quillaic acid 3-O-beta-D-galactosyl-1,2-beta-D-glucuronide; Quillaic acid 3-O-beta-D-xylosyl-1,3-(beta-D-galactosyl-1,2)-beta-D-glucuronide; Quillaic acid 3-O-alpha-L-rhamnosyl-1,3-(beta-D-galactosyl-1,2)-beta-D-glucuronide; Quillaic acid 3-O-beta-D-xylosyl-1,3-(beta-D-galactosyl-1,2)-beta-D-glucuronide-28-O-beta-D-fucoside; Quillaic acid 3-O-alpha-L-rhamnosyl-1,3-(beta-D-galactosyl-1,2)-beta-D-glucuronide-28-O-beta-D-fucoside; Quillaic acid 3-O-beta-D-xylosyl-1,3-(beta-D-galactosyl-1,2)-beta-D-glucuronide-28-O-alpha-L-rhamnosyl-1,2-beta-D-fucoside; Quillaic acid 3-O-alpha-L-rhamnosyl-1,3-(beta-D-galactosyl-1,2)-beta-D-glucuronide-28-O-alpha-L-rhamnosyl-1,2-beta-D-fucoside; Quillaic acid 3-O-beta-D-xylosyl-1,3-(beta-D-galactosyl-1,2)-beta-D-glucuronide-28-O-beta-D-xylosyl-1,4-alpha-L-rhamnosyl-1,2-beta-D-fucoside; Quillaic acid 3-O-alpha-L-rhamnosyl-1,3-(beta-D-galactosyl-1,2)-beta-D-glucuronide-28-O-beta-D-xylosyl-1,4-alpha-L-rhamnosyl-1,2-beta-D-fucoside; Quillaic acid 3-O-beta-D-xylosyl-1,3-(beta-D-galactosyl-1,2)-beta-D-glucuronide-28-O-beta-D-xylosyl-1,3-beta-D-xylosyl-1,4-alpha-L-rhamnosyl-1,2-beta-D-fucoside; Quillaic acid 3-O-alpha-L-rhamnosyl-1,3-(beta-D-galactosyl-1,2)-beta-D-glucuronide-28-O-beta-D-xylosyl-1,3-beta-D-xylosyl-1,4-alpha-L-rhamnosyl-1,2-beta-D-fucoside; Quillaic acid 3-O-beta-D-xylosyl-1,3-(beta-D-galactosyl-1,2)-beta-D-glucuronide-28-O-beta-D-apiosyl-1,3-beta-D-xylosyl-1,4-alpha-L-rhamnosyl-1,2-beta-D-fucoside; Quillaic acid 3-O-alpha-L-rhamnosyl-1,3-(beta-D-galactosyl-1,2)-beta-D-glucuronide-28-O-beta-D-apiosyl-1,3-beta-D-xylosyl-1,4-alpha-L-rhamnosyl-1,2-beta-D-fucoside; Quillaic acid 3-O-beta-D-xylosyl-1,3-(beta-D-galactosyl-1,2)-beta-D-glucuronide 28-O-beta-D-apiosyl-1,3-beta-D-xylosyl-1,4-(beta-D-glucosyl-1,3)-alpha-L-rhamnosyl-1,2-(alpha-L-rhamnosyl-1,3)-4-O-acetyl-beta-D-fucoside

Related pathways:
- Glycolysis / Gluconeogenesis; Citrate cycle (TCA cycle); Cysteine and methionine metabolism; Phenylalanine, tyrosine and tryptophan biosynthesis; Terpenoid backbone biosynthesis
